One subsystem of Flavobacterium_frigidarium_S12_bc09_testmultiplegenomes (TheMEMOLab/SalmonMicrobialGenomeAtlas_SMGA), a genome-scale metabolic model of Flavobacterium frigidarium: 4 reactions and 6 genes.

- Formate + Nicotinamide adenine dinucleotide → Carbon dioxide + Nicotinamide adenine dinucleotide - reduced in the cytosol. Formate Dehydrogenase (EC 1.2.1.2), encoded by Flavobacterium_frigidarium_S12_bc09__testmultiplegenomes.RAST.CDS.733.
- Oxidized ferredoxin + 2 L-glutamate ⇌ 2-Oxoglutarate + Reduced ferredoxin + L-glutamine in the cytosol. glu-L[c]:ferredoxin oxidoreductase (transaminating), encoded by Flavobacterium_frigidarium_S12_bc09__testmultiplegenomes.RAST.CDS.861.
- glyoxylate + Water + Nicotinamide adenine dinucleotide → 2 proton + Nicotinamide adenine dinucleotide - reduced + oxalate(2-) in the cytosol. Glyoxylate Oxidase, encoded by Flavobacterium_frigidarium_S12_bc09__testmultiplegenomes.RAST.CDS.194 or Flavobacterium_frigidarium_S12_bc09__testmultiplegenomes.RAST.CDS.2116.
- 2-phosphonatoglycolate(3-) + Water → glycolate + hydrogenphosphate in the cytosol. Phosphoglycolate Phosphatase (EC 3.1.3.18), encoded by Flavobacterium_frigidarium_S12_bc09__testmultiplegenomes.RAST.CDS.1286 or Flavobacterium_frigidarium_S12_bc09__testmultiplegenomes.RAST.CDS.2232.

Subsystem: Glyoxylate and dicarboxylate metabolism